(R)-pantothenate biosynthesis in Clostridium estertheticum

Class: Cofactor biosynthesis. Proteins placed by automatic annotation (unreviewed entries).

Sub-pathway: (R)-pantoate from 3-methyl-2-oxobutanoate
Step 1 of 2: 3-methyl-2-oxobutanoate hydroxymethyltransferase (EC 2.1.2.11). Genes: panB (A7L45_18235, A0A1J0GKE5)
  (6R)-5,10-methylene-5,6,7,8-tetrahydrofolate + 3-methyl-2-oxobutanoate + H2O = 2-dehydropantoate + (6S)-5,6,7,8-tetrahydrofolate [RHEA:11824]
Step 2 of 2: 2-dehydropantoate 2-reductase (EC 1.1.1.169). Genes: A7L45_02845 (A0A1J0GDU6)
  (R)-pantoate + NADP(+) = 2-dehydropantoate + NADPH + H(+) [RHEA:16233]

Sub-pathway: beta-alanine from L-aspartate
Step 1 of 1: aspartate 1-decarboxylase (EC 4.1.1.11). Genes: panD (A7L45_18245, A0A1J0GKG6)
  L-aspartate + H(+) = beta-alanine + CO2 [RHEA:19497]

Sub-pathway: (R)-pantothenate from (R)-pantoate and beta-alanine
Step 1 of 1: pantoate--beta-alanine ligase (AMP-forming) (EC 6.3.2.1). Genes: panC (A7L45_18240, A0A1J0GKL8)
  (R)-pantoate + beta-alanine + ATP = (R)-pantothenate + AMP + diphosphate + H(+) [RHEA:10912]
